FAD biosynthesis in Hyphomicrobium facile

Class: Cofactor biosynthesis. Proteins placed by automatic annotation (unreviewed entries).

Sub-pathway: FAD from FMN
Step 1 of 1: FAD synthase (EC 2.7.7.2); riboflavin kinase (EC 2.7.1.26). Genes: SAMN04488557_2617 (A0A1I7NLM5), SAMN04488557_2692 (A0A1I7NQ59)
  FMN + ATP + H(+) = FAD + diphosphate [RHEA:17237]
  riboflavin + ATP = FMN + ADP + H(+) [RHEA:14357]
